One subsystem of KBase model GCF_001314225.1, a genome-scale metabolic model of Microbacterium sp. No. 7: 3 reactions and 2 genes.
The model file names no subsystems; reactions are grouped by the subsystem or pathway that their identifiers have in BiGG, VMH, KEGG or MetaCyc, so a group may be only a fragment of its pathway.

reaction | equation | compartment | EC | gene rule | PMID
glutamate racemase | L-Glutamate <=> D-Glutamate | cytosol | 5.1.1.3 | AOA12_RS08655 | -
UDP-N-acetylmuramoyl-L-alanine:D-glutamate ligase(ADP-forming) | ATP + D-Glutamate + UDP-N-acetylmuramoyl-L-alanine => ADP + Phosphate + H+ + UDP-N-acetylmuramoyl-L-alanyl-D-glutamate | cytosol | 6.3.2.9 | AOA12_RS13030 | -
UDP-N-acetylmuramate:L-alanine ligase (ADP-forming) | ATP + L-Alanine + UDP-MurNAc => ADP + Phosphate + H+ + UDP-N-acetylmuramoyl-L-alanine | cytosol | 6.3.2.8 | - | -

Genes: AOA12_RS13030, AOA12_RS08655

Subsystem: D-Glutamine and D-glutamate metabolism